Organism: Rhizobium azibense. Proteins placed by automatic annotation (unreviewed entries).

Sub-pathway: (S)-allantoin from urate
Step 3 of 3: 2-oxo-4-hydroxy-4-carboxy-5-ureidoimidazoline decarboxylase (EC 4.1.1.97). Genes: EV130_110221 (A0A4R3QTL3)
  5-hydroxy-2-oxo-4-ureido-2,5-dihydro-1H-imidazole-5-carboxylate + H(+) = (S)-allantoin + CO2 [RHEA:26301]

Pathway: urate degradation (purine metabolism) in Rhizobium azibense.
